Path2Models BMID000000141934: Fatty acid elongation
Organism: Candida tropicalis (strain ATCC MYA-3404 / T1)
17 reactions and 18 genes.
The model assigns no subsystems; reactions are grouped by the KEGG pathway of their KEGG reaction, so a group may be only a fragment of its pathway. Arrows are two-way because the pipeline did not curate directions.

- H(+) + (E)-hexadec-2-enoyl-CoA + NADPH <=> NADP(+) + palmitoyl-CoA in the intracellular. hexadecanoyl-CoA:NADP+ trans-2-oxidoreductase (EC 1.3.1.38, 1.3.1.8), encoded by ETR1 or PXP2 or POX1-3 or POX1 or CTRG_05958.
- H(+) + NADPH + trans-tetradec-2-enoyl-CoA <=> myristoyl-CoA(4-) + NADP(+) in the intracellular. trans-Tetradec-2-enoyl-CoA reductase (EC 1.3.1.38, 1.3.1.8), encoded by ETR1 or PXP2 or POX1-3 or POX1 or CTRG_05958.
- H(+) + NADPH + trans-dodec-2-enoyl-CoA(4-) <=> lauroyl-CoA(4-) + NADP(+) in the intracellular. trans-Dodec-2-enoyl-CoA reductase (EC 1.3.1.38, 1.3.1.8), encoded by ETR1 or PXP2 or POX1-3 or POX1 or CTRG_05958.
- CoA + 3-oxotetradecanoyl-CoA <=> acetyl-CoA(4-) + lauroyl-CoA(4-) in the intracellular. Lauroyl-CoA:acetyl-CoA C-acyltransferase (EC 2.3.1.155, 2.3.1.16, 2.3.1.9), encoded by POT1.
- CoA + 3-oxohexanoyl-CoA <=> acetyl-CoA(4-) + butanoyl-CoA in the intracellular. butanoyl-CoA:acetyl-CoA C-butanoyltransferase (EC 2.3.1.155, 2.3.1.16, 2.3.1.9), encoded by ERG10 or POT1.
- CoA + 3-oxooctanoyl-CoA <=> acetyl-CoA(4-) + hexanoyl-CoA in the intracellular. Hexanoyl-CoA:acetyl-CoA C-acyltransferase (EC 2.3.1.155, 2.3.1.16, 2.3.1.9), encoded by POT1.
- CoA + 3-oxodecanoyl-CoA <=> acetyl-CoA(4-) + octanoyl-CoA(4-) in the intracellular. Octanoyl-CoA:acetyl-CoA C-acyltransferase (EC 2.3.1.155, 2.3.1.16, 2.3.1.9), encoded by POT1.
- CoA + 3-oxolauroyl-CoA <=> acetyl-CoA(4-) + decanoyl-CoA in the intracellular. Decanoyl-CoA:acetyl-CoA C-acyltransferase (EC 2.3.1.155, 2.3.1.16, 2.3.1.9), encoded by POT1.
- CoA + 3-oxopalmitoyl-CoA(4-) <=> acetyl-CoA(4-) + myristoyl-CoA(4-) in the intracellular. myristoyl-CoA:acetylCoA C-myristoyltransferase (EC 2.3.1.155, 2.3.1.16, 2.3.1.9), encoded by POT1.
- H(+) + trans-dec-2-enoyl-CoA + NADPH <=> decanoyl-CoA + NADP(+) in the intracellular. trans-Dec-2-enoyl-CoA reductase (EC 1.3.1.38, 1.3.1.8), encoded by ETR1 or PXP2 or POX1-3 or POX1 or CTRG_05958.
- H(+) + NADPH + trans-oct-2-enoyl-CoA <=> octanoyl-CoA(4-) + NADP(+) in the intracellular. trans-Oct-2-enoyl-CoA reductase (EC 1.3.1.38, 1.3.1.8), encoded by ETR1 or PXP2 or POX1-3 or POX1 or CTRG_05958.
- H(+) + NADPH + trans-hex-2-enoyl-CoA <=> NADP(+) + hexanoyl-CoA in the intracellular. trans-Hex-2-enoyl-CoA reductase (EC 1.3.1.38, 1.3.1.8), encoded by ETR1 or PXP2 or POX1-3 or POX1 or CTRG_05958.
- H(+) + NADPH + 3-oxo-fatty acyl-CoA <=> NADP(+) + (R)-3-hydroxyacyl-CoA in the intracellular. (3R)-3-Hydroxyacyl-CoA:NADP+ oxidoreductase (EC 1.1.1.330, 1.1.1.36), encoded by CTRG_00620.
- H(+) + trans-2,3-didehydroacyl-CoA + NADPH <=> acyl-CoA + NADP(+) in the intracellular. acyl-CoA:NADP+ 2-oxidoreductase (EC 1.3.1.37, 1.3.1.38, 1.3.1.8, 1.3.1.93), encoded by CTRG_04406 or ETR1.
- CoA + CO(2) + 3-oxo-fatty acyl-CoA <=> malonyl-CoA(5-) + acyl-CoA in the intracellular. acyl-CoA:malonyl-CoA C-acyltransferase (decarboxylating) (EC 2.3.1.199), encoded by FEN1.
- H2O + palmitoyl-CoA <=> H(+) + palmitate + CoA in the intracellular. Palmitoyl-CoA hydrolase (EC 3.1.2.2, 3.1.2.22), encoded by CTRG_00395 or FAA2 or FAA21 or FAA2-3 or CTRG_05500 or FAA4.
- H2O + trans-2,3-didehydroacyl-CoA <=> (S)-3-hydroxyacyl-CoA in the intracellular. (3S)-3-Hydroxyacyl-CoA hydro-lyase (EC 4.2.1.134, 4.2.1.17, 4.2.1.74), encoded by CTRG_05223 or CTRG_05224.